Pathway: Sphingolipid metabolism - Cucurbita maxima (winter squash)
KEGG pathway cmax00600
Organism: Cucurbita maxima (winter squash) (Eukaryotes > Plants > Eudicots > Cucumber family)
Derived from the reference map by orthology, which does not show that the pathway is active here.
Class: Metabolism > Lipid metabolism

Sphingosine biosynthesis (module M00099, complete in this genome)
(1) Palmitoyl-CoA => 3-Dehydrosphinganine. Palmitoyl-CoA + L-Serine <=> 3-Dehydrosphinganine + CoA + CO2 (R01281, EC 2.3.1.50). Catalysed by serine palmitoyltransferase: 111484939, 111498145, 111495986, 111492076.
(2) 3-Dehydrosphinganine => Sphinganine. Sphinganine + NADP+ <=> 3-Dehydrosphinganine + NADPH + H+ (R02978, EC 1.1.1.102). Catalysed by 3-dehydrosphinganine reductase: 111472258.
(3) Sphinganine => Dihydroceramide. Reaction R06517. No gene is listed for this step.
(4) Dihydroceramide => N-Acylsphingosine. Dihydroceramide + 2 Ferrocytochrome b5 + Oxygen + 2 H+ <=> N-Acylsphingosine + 2 Ferricytochrome b5 + 2 H2O (R06519, EC 1.14.19.17). Catalysed by sphingolipid 4-desaturase/C4-monooxygenase: 111495782, 111490149.
(5) N-Acylsphingosine => Sphingosine. N-Acylsphingosine + H2O <=> Fatty acid + Sphingosine (R01494, EC 3.5.1.23). Catalysed by neutral ceramidase: 111500018, 111469470, 111493966.

Sphingosine degradation (module M00100, complete in this genome)
(1) Sphingosine => Sphingosine 1-phosphate. Sphingosine + ATP <=> Sphingosine 1-phosphate + ADP (R01926, EC 2.7.1.91). Catalysed by sphingosine kinase: 111478387.
(2) Sphingosine 1-phosphate => Ethanolamine phosphate. Sphingosine 1-phosphate <=> Ethanolamine phosphate + Hexadecenal (R06516, EC 4.1.2.27). Catalysed by sphinganine-1-phosphate aldolase: 111498204.

Further reactions
* Dihydroceramide => Sphinganine. Dihydroceramide + H2O <=> Fatty acid + Sphinganine (R06518, EC 3.5.1.23). Catalysed by dihydroceramidase: 111473853, 111497288, 111479763; neutral ceramidase: 111500018, 111469470, 111493966.
* Sphinganine => Sphinganine 1-phosphate. ATP + Sphinganine <=> ADP + Sphinganine 1-phosphate (R02976, EC 2.7.1.91). Catalysed by sphingosine kinase: 111478387.
* Sphinganine 1-phosphate => Ethanolamine phosphate. Sphinganine 1-phosphate <=> Ethanolamine phosphate + Hexadecanal (R02464, EC 4.1.2.27). Catalysed by sphinganine-1-phosphate aldolase: 111498204.
* Sphinganine => Phytosphingosine. Sphinganine + 2 Ferrocytochrome b5 + Oxygen + 2 H+ <=> Phytosphingosine + 2 Ferricytochrome b5 + H2O (R06525, EC 1.14.18.5). Catalysed by sphinganine C4-monooxygenase: 111471367, 111493180, 111467426, 111485096.
* Phytoceramide => Phytosphingosine. Phytoceramide + H2O <=> Fatty acid + Phytosphingosine (R06528, EC 3.5.1.23). Catalysed by neutral ceramidase: 111500018, 111469470, 111493966.
* Dihydroceramide => Phytoceramide. Dihydroceramide + 2 Ferrocytochrome b5 + Oxygen + 2 H+ <=> Phytoceramide + 2 Ferricytochrome b5 + H2O (R06526, EC 1.14.18.5). Catalysed by sphinganine C4-monooxygenase: 111471367, 111493180, 111467426, 111485096.
* N-Acylsphingosine => Ceramide 1-phosphate. ATP + N-Acylsphingosine <=> ADP + Ceramide 1-phosphate (R01495, EC 2.7.1.138). Catalysed by ceramide kinase: 111490676.
* Digalactosylceramide => Galactosylceramide. Digalactosylceramide + H2O <=> Galactosylceramide + D-Galactose (R04019, EC 3.2.1.22). Catalysed by alpha-galactosidase: 111483287, 111484225, 111466509, 111466515.
* Glucosylceramide => N-Acylsphingosine. Glucosylceramide + H2O <=> D-Glucose + N-Acylsphingosine (R01498, EC 3.2.1.45). Catalysed by non-lysosomal glucosylceramidase: 111494347, 111498979, 111471931, 111489824.
* Lactosylceramide => Glucosylceramide. Lactosylceramide + H2O <=> Glucosylceramide + D-Galactose (R03355, EC 3.2.1.23). Catalysed by beta-galactosidase: 111486104; beta-galactosidase: 111467663.
* Gangliotriaosylceramide-II3 sulfate => Lactosylceramide sulfate. Gangliotriaosylceramide-II3 sulfate + H2O <=> Lactosylceramide sulfate + N-Acetyl-D-galactosamine (R12963, EC 3.2.1.52). Catalysed by hexosaminidase: 111483820, 111492411, 111493055, 111465771.
* Globoside => alpha-D-Galactosyl-(1->4)-beta-D-galactosyl-(1->4)-beta-D-glucosyl-(1<->1)-ceramide. alpha-D-Galactosyl-(1->4)-beta-D-galactosyl-(1->4)-beta-D-glucosyl-(1<->1)-ceramide + N-Acetyl-D-galactosamine <=> Globoside + H2O (R04184, EC 3.2.1.52). Catalysed by hexosaminidase: 111483820, 111492411, 111493055, 111465771.
* alpha-D-Galactosyl-(1->4)-beta-D-galactosyl-(1->4)-beta-D-glucosyl-(1<->1)-ceramide => Lactosylceramide. alpha-D-Galactosyl-(1->4)-beta-D-galactosyl-(1->4)-beta-D-glucosyl-(1<->1)-ceramide + H2O <=> D-Galactose + Lactosylceramide (R03618, EC 3.2.1.22). Catalysed by alpha-galactosidase: 111483287, 111484225, 111466509, 111466515.
* D-Galactosyl-N-acetyl-D-galactosaminyl-(N-acetylneuraminyl)-D-galactosyl-D-glucosylceramide => N-Acetyl-D-galactosaminyl-(N-acetylneuraminyl)-D-galactosyl-D-glucosylceramide. D-Galactosyl-N-acetyl-D-galactosaminyl-(N-acetylneuraminyl)-D-galactosyl-D-glucosylceramide + H2O <=> N-Acetyl-D-galactosaminyl-(N-acetylneuraminyl)-D-galactosyl-D-glucosylceramide + D-Galactose (R04633, EC 3.2.1.23). Catalysed by beta-galactosidase: 111467663.
* N-Acetyl-D-galactosaminyl-(N-acetylneuraminyl)-D-galactosyl-D-glucosylceramide => GM3. N-Acetyl-D-galactosaminyl-(N-acetylneuraminyl)-D-galactosyl-D-glucosylceramide + H2O <=> GM3 + N-Acetyl-D-galactosamine (R04586, EC 3.2.1.52). Catalysed by hexosaminidase: 111483820, 111492411, 111493055, 111465771.
* GA1 => GA2. GA1 + H2O <=> GA2 + D-Galactose (R05112, EC 3.2.1.23). Catalysed by beta-galactosidase: 111467663.
* GA2 => Lactosylceramide. GA2 + H2O <=> Lactosylceramide + N-Acetyl-D-galactosamine (R03492, EC 3.2.1.52). Catalysed by hexosaminidase: 111483820, 111492411, 111493055, 111465771.
* D-Glucosylsphingosine => Sphingosine. D-Glucosylsphingosine + H2O <=> D-Glucose + Sphingosine (R13178, EC 3.2.1.45). Catalysed by non-lysosomal glucosylceramidase: 111494347, 111498979, 111471931, 111489824.

Other genes on the map
* 111466139: proactivator polypeptide-like 1 [K12382]
* 111478309: proactivator polypeptide-like 1 [K12382]

Modules complete in this genome
* Sphingosine biosynthesis (M00099)
* Sphingosine degradation (M00100)
* Ceramide biosynthesis (M00094)
